Organism: Lactovum miscens. Proteins placed by automatic annotation (unreviewed entries).

Member: non-specific protein-tyrosine kinase (EC 2.7.10.2). Genes: HNQ37_000878 (A0A841C8D1)
  L-tyrosyl-[protein] + ATP = O-phospho-L-tyrosyl-[protein] + ADP + H(+) [RHEA:10596]
Other members. Genes: HNQ37_000877 (A0A841C6T0)

Pathway: capsule polysaccharide biosynthesis (capsule biogenesis) in Lactovum miscens.
